A KEGG organism pathway
Organism: Rickettsia africae (Prokaryotes > Bacteria > Alphaproteobacteria > Rickettsia)
The steps and any description are KEGG's general ones. This genome's genes are matched to them by orthology.

Reactions:
* Daidzin => Daidzein. Daidzin + H2O <=> Daidzein + beta-D-Glucose (R13051, EC 3.2.1.21). Catalysed by beta-glucosidase: RAF_ORF0992.
* Genistin => Genistein. Genistin + H2O <=> Genistein + beta-D-Glucose (R13052, EC 3.2.1.21). Catalysed by beta-glucosidase: RAF_ORF0992.
* Isoquercitrin => Quercetin. Isoquercitrin + H2O <=> Quercetin + beta-D-Glucose (R13065, EC 3.2.1.21). Catalysed by beta-glucosidase: RAF_ORF0992.
* Naringenin 7-O-beta-D-glucoside => Naringenin. Naringenin 7-O-beta-D-glucoside + H2O <=> Naringenin + beta-D-Glucose (R13081, EC 3.2.1.21). Catalysed by beta-glucosidase: RAF_ORF0992.

Name of this pathway: Degradation of flavonoids - Rickettsia africae
KEGG pathway raf00946
Class: Metabolism > Biosynthesis of other secondary metabolites
